# Bacterial chemotaxis - Pannonibacter phragmitetus
KEGG pathway pphr02030
Organism: Pannonibacter phragmitetus (Prokaryotes > Bacteria > Alphaproteobacteria > Pannonibacter)
The steps and any description are KEGG's general ones. This genome's genes are matched to them by orthology.
Class: Cellular Processes > Cell motility

Interactions and regulation (reference wiring, genes placed by orthology)
  Key: -> activation, -| inhibition, => induced expression, =| repressed expression, --- binding, -+- dissociation, ..> indirect effect, -/- lost interaction, ... state change.
  APZ00_09685 [cheA] -> APZ00_00180 [cheY] group (APZ00_00180 [cheY], APZ00_01250 [cheY], APZ00_09695 [cheY], APZ00_22625 [cheY]); APZ00_09700 [cheB] (phosphorylation)
  APZ00_09700 [cheB] -> APZ00_03150 [mcp] group (APZ00_03150 [mcp], APZ00_03450 [mcp], APZ00_03500 [mcp], APZ00_03525 [mcp], APZ00_03630 [mcp], APZ00_04670 [mcp], APZ00_06865 [mcp], APZ00_07815 [mcp], APZ00_08245 [mcp], APZ00_09540 [mcp], APZ00_13360 [mcp], APZ00_14165 [mcp], APZ00_15385 [mcp], APZ00_17475 [mcp], APZ00_19645 [mcp], APZ00_20300 [mcp], APZ00_21250 [mcp], APZ00_21525 [mcp], APZ00_22655 [mcp], APZ00_22670 [mcp], APZ00_23180 [mcp], APZ00_23370 [mcp], APZ00_23375 [mcp], APZ00_23735 [mcp], APZ00_23750 [mcp], APZ00_23925 [mcp], APZ00_25490 [mcp]) (demethylation, inhibition)
  APZ00_03150 [mcp] group -> the complex of APZ00_09690 [cheW] + APZ00_09685 [cheA]
  APZ00_00180 [cheY] group ..> the complex of APZ00_03920 [fliN]/APZ00_13245 [fliN]/APZ00_21200 [fliN] + fliM/APZ00_03910 [fliM] + APZ00_03925 [fliG]/APZ00_13235 [fliG]
  the complex of APZ00_03920 [fliN]/APZ00_13245 [fliN]/APZ00_21200 [fliN] + fliM/APZ00_03910 [fliM] + APZ00_03925 [fliG]/APZ00_13235 [fliG] ..> the complex of APZ00_09165 [motA] + APZ00_04025 [motB]/APZ00_09160 [motB]
  APZ00_09705 [cheR] -> APZ00_03150 [mcp] group (methylation, inhibition)
  APZ00_01245 [cheZ]/APZ00_01530 [cheZ]/APZ00_14850 [cheZ] -| APZ00_00180 [cheY] group (dephosphorylation)
  APZ00_03920 [fliN]/APZ00_13245 [fliN]/APZ00_21200 [fliN] -| APZ00_00180 [cheY] group (dephosphorylation)
  D-Ribose -> APZ00_12310 [rbsB] group (APZ00_12310 [rbsB], APZ00_17310 [rbsB], APZ00_20540 [rbsB], APZ00_24660 [rbsB])
  Dipeptide -> APZ00_09740 [dppA]

Genes
  APZ00_03150: hypothetical protein [K03406]
  APZ00_03450: chemotaxis protein [K03406]
  APZ00_03500: hypothetical protein [K03406]
  APZ00_03525: chemotaxis protein [K03406]
  APZ00_03630: hypothetical protein [K03406]
  APZ00_04670: chemotaxis protein [K03406]
  APZ00_06865: chemotaxis protein [K03406]
  APZ00_07815: hypothetical protein [K03406]
  APZ00_08245: chemotaxis protein [K03406]
  APZ00_09540: chemotaxis protein [K03406]
  APZ00_13360: chemotaxis protein [K03406]
  APZ00_14165: hypothetical protein [K03406]
  APZ00_15385: hypothetical protein [K03406]
  APZ00_17475: hypothetical protein [K03406]
  APZ00_19645: chemotaxis protein [K03406]
  APZ00_20300: chemotaxis protein [K03406]
  APZ00_21250: hypothetical protein [K03406]
  APZ00_21525: chemotaxis protein [K03406]
  APZ00_22655: chemotaxis protein [K03406]
  APZ00_22670: chemotaxis protein [K03406]
  APZ00_23180: chemotaxis protein [K03406]
  APZ00_23370: hypothetical protein [K03406]
  APZ00_23375: hypothetical protein [K03406]
  APZ00_23735: hypothetical protein [K03406]
  APZ00_23750: hypothetical protein [K03406]
  APZ00_23925: hypothetical protein [K03406]
  APZ00_25490: hypothetical protein [K03406]
  APZ00_12310: sugar ABC transporter substrate-binding protein [K10439]
  APZ00_17310: LacI family transcriptional regulator [K10439]
  APZ00_20540: ABC transporter substrate-binding protein [K10439]
  APZ00_24660: sugar ABC transporter substrate-binding protein [K10439]
  APZ00_09740: peptide ABC transporter substrate-binding protein [K12368]
  APZ00_09685: ATPase [K03407; EC 2.7.13.3]
  APZ00_09690: chemotaxis protein CheW [K03408]
  APZ00_00180: response regulator receiver protein [K03413]
  APZ00_01250: two-component system response regulator [K03413]
  APZ00_09695: two-component system response regulator [K03413]
  APZ00_22625: hypothetical protein [K03413]
  APZ00_01245: chemotaxis protein [K03414]
  APZ00_01530: hypothetical protein [K03414]
  APZ00_14850: chemotaxis protein [K03414]
  APZ00_09700: two-component system response regulator protein-glutamate methylesterase [K03412; EC 3.1.1.61, 3.5.1.44]
  APZ00_09705: chemotaxis protein CheR [K00575; EC 2.1.1.80]
  APZ00_03925: flagellar motor switch protein FliG [K02410]
  APZ00_13235: flagellar motor switch protein FliG [K02410]
  APZ00_03910: flagellar motor switch protein FliM [K02416]
  fliM (APZ00_15050): flagellar motor switch protein FliM [K02416]
  APZ00_03920: flagellar motor switch protein FliN [K02417]
  APZ00_13245: flagellar motor switch protein FliN [K02417]
  APZ00_21200: flagellar motor switch protein FliN [K02417]
  APZ00_09165: flagellar motor protein PomA [K02556]
  APZ00_04025: hypothetical protein [K02557]
  APZ00_09160: hypothetical protein [K02557]
